A KEGG organism pathway
Organism: Chenopodium album (lamb's quarters)
The steps and any description are KEGG's general ones. This genome's genes are matched to them by orthology.
Only part of this genome's gene assignments is listed here.

## Reactions
* 5'-Phosphoribosylglycinamide => 5'-Phosphoribosyl-N-formylglycinamide. 10-Formyltetrahydrofolate + 5'-Phosphoribosylglycinamide <=> Tetrahydrofolate + 5'-Phosphoribosyl-N-formylglycinamide (R04325, EC 2.1.2.2). Catalysed by phosphoribosylglycinamide formyltransferase: LOC145568603 (145568603), LOC145598686 (145598686), LOC145600507 (145600507).
* 5'-Phosphoribosyl-N-formylglycinamide => 2-(Formamido)-N1-(5'-phosphoribosyl)acetamidine. ATP + 5'-Phosphoribosyl-N-formylglycinamide + L-Glutamine + H2O <=> ADP + Orthophosphate + 2-(Formamido)-N1-(5'-phosphoribosyl)acetamidine + L-Glutamate (R04463, EC 6.3.5.3). Catalysed by phosphoribosylformylglycinamidine synthase: LOC145558384 (145558384), LOC145570439 (145570439), LOC145616657 (145616657), LOC145620520 (145620520), LOC145642120 (145642120).
* 2-(Formamido)-N1-(5'-phosphoribosyl)acetamidine => Aminoimidazole ribotide. ATP + 2-(Formamido)-N1-(5'-phosphoribosyl)acetamidine <=> ADP + Orthophosphate + Aminoimidazole ribotide (R04208, EC 6.3.3.1). Catalysed by phosphoribosylformylglycinamidine cyclo-ligase: LOC145559039 (145559039), LOC145588306 (145588306), LOC145619483 (145619483).
* Hypoxanthine => Xanthine. Hypoxanthine + NAD+ + H2O <=> Xanthine + NADH + H+ (R01768, EC 1.17.1.4). Catalysed by xanthine dehydrogenase/oxidase: LOC145574175 (145574175), LOC145603781 (145603781), LOC145628432 (145628432).
* Hypoxanthine => Xanthine. Hypoxanthine + Oxygen + H2O <=> Xanthine + Hydrogen peroxide (R01769, EC 1.17.3.2). Catalysed by xanthine dehydrogenase/oxidase: LOC145574175, LOC145603781, LOC145628432.
* Xanthine => Urate. Xanthine + NAD+ + H2O <=> Urate + NADH + H+ (R02103, EC 1.17.1.4). Catalysed by xanthine dehydrogenase/oxidase: LOC145574175, LOC145603781, LOC145628432.
* Xanthine => Urate. Xanthine + H2O + Oxygen <=> Urate + Hydrogen peroxide (R02107, EC 1.17.3.2). Catalysed by xanthine dehydrogenase/oxidase: LOC145574175, LOC145603781, LOC145628432.
* IMP => N6-(1,2-Dicarboxyethyl)-AMP. GTP + IMP + L-Aspartate <=> GDP + Orthophosphate + N6-(1,2-Dicarboxyethyl)-AMP (R01135, EC 6.3.4.4). Catalysed by adenylosuccinate synthase: LOC145583215 (145583215), LOC145608659 (145608659), LOC145632232 (145632232).
* Xanthosine 5'-phosphate => GMP. ATP + Xanthosine 5'-phosphate + Ammonia <=> AMP + Diphosphate + GMP (R01230, EC 6.3.5.2). Catalysed by GMP synthase (glutamine-hydrolysing): LOC145591326 (145591326), LOC145594501 (145594501), LOC145642212 (145642212).
* Xanthosine 5'-phosphate => GMP. ATP + Xanthosine 5'-phosphate + L-Glutamine + H2O <=> AMP + Diphosphate + GMP + L-Glutamate (R01231, EC 6.3.5.2). Catalysed by GMP synthase (glutamine-hydrolysing): LOC145591326, LOC145594501, LOC145642212.
* 1-(5'-Phosphoribosyl)-5-amino-4-imidazolecarboxamide <=> 5-Amino-4-imidazolecarboxyamide. 1-(5'-Phosphoribosyl)-5-amino-4-imidazolecarboxamide + Diphosphate <=> 5-Amino-4-imidazolecarboxyamide + 5-Phospho-alpha-D-ribose 1-diphosphate (R04378, EC 2.4.2.7). Catalysed by adenine phosphoribosyltransferase: LOC145567996 (145567996), LOC145591103 (145591103), LOC145594852 (145594852), LOC145597295 (145597295), LOC145642473 (145642473).
* Hypoxanthine => IMP. IMP + Diphosphate <=> Hypoxanthine + 5-Phospho-alpha-D-ribose 1-diphosphate (R01132, EC 2.4.2.8). Catalysed by hypoxanthine phosphoribosyltransferase: LOC145585140 (145585140), LOC145614903 (145614903), LOC145637985 (145637985).
* Adenine => 8-Hydroxyadenine. Adenine + NAD+ + H2O <=> 8-Hydroxyadenine + NADH + H+ (R12987, EC 1.17.1.4). Catalysed by xanthine dehydrogenase/oxidase: LOC145574175, LOC145603781, LOC145628432.
* 8-Hydroxyadenine => 2,8-Dihydroxyadenine. 8-Hydroxyadenine + NAD+ + H2O <=> 2,8-Dihydroxyadenine + NADH + H+ (R12988, EC 1.17.1.4). Catalysed by xanthine dehydrogenase/oxidase: LOC145574175, LOC145603781, LOC145628432.
* 8-Hydroxyadenine => 2,8-Dihydroxyadenine. 8-Hydroxyadenine + H2O + Oxygen <=> 2,8-Dihydroxyadenine + Hydrogen peroxide (R12990, EC 1.17.3.2). Catalysed by xanthine dehydrogenase/oxidase: LOC145574175, LOC145603781, LOC145628432.
* Adenine => 8-Hydroxyadenine. Adenine + H2O + Oxygen <=> 8-Hydroxyadenine + Hydrogen peroxide (R12989, EC 1.17.3.2). Catalysed by xanthine dehydrogenase/oxidase: LOC145574175, LOC145603781, LOC145628432.
* AMP <=> Adenine. AMP + Diphosphate <=> Adenine + 5-Phospho-alpha-D-ribose 1-diphosphate (R00190, EC 2.4.2.7). Catalysed by adenine phosphoribosyltransferase: LOC145567996, LOC145591103, LOC145594852, LOC145597295, LOC145642473.
* Adenosine <=> AMP. ATP + Adenosine <=> ADP + AMP (R00185, EC 2.7.1.20). Catalysed by adenosine kinase: LOC145567520 (145567520), LOC145596510 (145596510), LOC145598489 (145598489).
* Xanthine => Xanthosine 5'-phosphate. Xanthosine 5'-phosphate + Diphosphate <=> Xanthine + 5-Phospho-alpha-D-ribose 1-diphosphate (R02142, EC 2.4.2.8). Catalysed by hypoxanthine phosphoribosyltransferase: LOC145585140, LOC145614903, LOC145637985.
* Urea => HCO3- + Ammonia. Urea + 2 H2O <=> HCO3- + 2 Ammonia (R13420, EC 3.5.1.5). Catalysed by urease: LOC145581640 (145581640), LOC145601034 (145601034), LOC145640312 (145640312).
* ADP => dADP. dADP + Thioredoxin disulfide + H2O <=> Thioredoxin + ADP (R02017, EC 1.17.4.1). Catalysed by ribonucleoside-diphosphate reductase subunit M2: LOC145563299 (145563299), LOC145581998 (145581998), LOC145602074 (145602074), LOC145608209 (145608209), LOC145625177 (145625177), LOC145631983 (145631983).
* ATP => AMP. ATP + H2O <=> AMP + Diphosphate (R00087, EC 3.6.1.9). Catalysed by ectonucleotide pyrophosphatase/phosphodiesterase family member 1/3: LOC145578923 (145578923), LOC145611918 (145611918).
* Guanine => GMP. GMP + Diphosphate <=> Guanine + 5-Phospho-alpha-D-ribose 1-diphosphate (R01229, EC 2.4.2.8). Catalysed by hypoxanthine phosphoribosyltransferase: LOC145585140, LOC145614903, LOC145637985.
* GDP => dGDP. dGDP + Thioredoxin disulfide + H2O <=> GDP + Thioredoxin (R02019, EC 1.17.4.1). Catalysed by ribonucleoside-diphosphate reductase subunit M2: LOC145563299, LOC145581998, LOC145602074, LOC145608209, LOC145625177, LOC145631983.
* GTP => GMP. GTP + H2O <=> GMP + Diphosphate (R00426, EC 3.6.1.9). Catalysed by ectonucleotide pyrophosphatase/phosphodiesterase family member 1/3: LOC145578923, LOC145611918.
* P1,P3-Bis(5'-adenosyl) triphosphate => ADP. P1,P3-Bis(5'-adenosyl) triphosphate + H2O <=> ADP + AMP (R00187, EC 3.6.1.29). Catalysed by bis(5'-adenosyl)-triphosphatase: LOC145558238 (145558238), LOC145587367 (145587367), LOC145620326 (145620326).
* alpha-D-Ribose 1-phosphate <=> D-Ribose 5-phosphate (R01057, EC 5.4.2.2). Catalysed by phosphoglucomutase: LOC145556783 (145556783), LOC145562356 (145562356), LOC145562829 (145562829), LOC145601049 (145601049), LOC145607875 (145607875), LOC145631472 (145631472).
* Adenylyl sulfate => 3'-Phosphoadenylyl sulfate. ATP + Adenylyl sulfate <=> ADP + 3'-Phosphoadenylyl sulfate (R00509, EC 2.7.1.25). Catalysed by adenylylsulfate kinase: LOC145582251 (145582251), LOC145607879 (145607879), LOC145630841 (145630841).

The pathway described above: Purine metabolism - Chenopodium album (lamb's quarters)
KEGG pathway calb00230
Class: Metabolism > Nucleotide metabolism

## Modules complete in this genome
* De novo purine biosynthesis, PRPP + glutamine => IMP (M00048)
* Adenine ribonucleotide biosynthesis, IMP => ADP,ATP (M00049)
